A KEGG organism pathway
Organism: Phyllostomus hastatus (greater spear-nosed bat) (Eukaryotes > Animals > Mammals > Chiroptera)
Projected from a reference pathway through KEGG orthologs, so not all of it need apply to this organism.

Interactions and regulation (reference wiring, genes placed by orthology)
- Key: -> activation, -| inhibition, => induced expression, =| repressed expression, --- binding, -+- dissociation, ..> indirect effect, -/- lost interaction, ... state change.
- CD80/CD86 -> CD28; CTLA4
- VEGFA -> FLT1
- ANGPT1 --- TEK
- 123810280 [MHC2] group (123810280 [MHC2], 123810358 [MHC2], 123815923 [MHC2], 123816020 [MHC2], 123816129 [MHC2], 123816250 [MHC2], 123816448 [MHC2]) -> 123816833 [TRAV]
- ITGAL/ITGB2 --- ICAM1
- TLR2/TLR4 -> JUN/FOS (indirect effect)
- TNFSF11 -> TNFRSF11A

Genes
- 123819465: cathepsin L [K01365; EC 3.4.22.15]
- CTSV (123819480): cathepsin L2 [K01365; EC 3.4.22.15]
- CTSK (123804409): cathepsin K [K01371; EC 3.4.22.38]
- MMP1 (123805463): matrix metalloproteinase-1 (interstitial collagenase) [K01388; EC 3.4.24.7]
- 123805510: stromelysin-1-like [K01394; EC 3.4.24.17]
- ATP6V1H (123825842): V-type proton ATPase subunit H isoform X1 [K02144]
- ATP6V1A (123827197): V-type proton ATPase catalytic subunit A [K02145; EC 7.1.2.2]
- ATP6V0D1 (123806009): V-type proton ATPase subunit d 1 [K02146]
- ATP6V0D2 (123825792): V-type proton ATPase subunit d 2 [K02146]
- ATP6V1B1 (123812130): V-type proton ATPase subunit B, kidney isoform [K02147]
- ATP6V1B2 (123828302): V-type proton ATPase subunit B, brain isoform [K02147]
- ATP6V1C2 (123822440): V-type proton ATPase subunit C 2 isoform X1 [K02148]
- ATP6V1C1 (123833336): V-type proton ATPase subunit C 1 [K02148]
- ATP6V1D (123808179): V-type proton ATPase subunit D [K02149]
- 123825835: V-type H+-transporting ATPase subunit D [K02149]
- ATP6V1E2 (123811988): V-type proton ATPase subunit E 2 [K02150]
- ATP6V1E1 (123818772): V-type proton ATPase subunit E 1 [K02150]
- ATP6V1F (123829776): V-type proton ATPase subunit F [K02151]
- ATP6V1G2 (123810386): V-type proton ATPase subunit G 2 [K02152]
- ATP6V1G1 (123820229): V-type proton ATPase subunit G 1 [K02152]
- ATP6V1G3 (123833454): V-type proton ATPase subunit G 3 [K02152]
- ATP6V0E1 (123811451): V-type proton ATPase subunit e 1 [K02153]
- ATP6V0E2 (123815666): V-type proton ATPase subunit e 2 [K02153]
- 123823648: V-type H+-transporting ATPase subunit e [K02153]
- ATP6V0A1 (123817513): V-type proton ATPase 116 kDa subunit a1 isoform X1 [K02154]
- ATP6V0A2 (123822711): V-type proton ATPase 116 kDa subunit a2 [K02154]
- TCIRG1 (123829473): V-type proton ATPase 116 kDa subunit a3 [K02154]
- ATP6V0A4 (123829785): V-type proton ATPase 116 kDa subunit a isoform X1 [K02154]
- ATP6V0C (123807241): V-type proton ATPase 16 kDa proteolipid subunit [K02155]
- TNF (123810433): tumor necrosis factor isoform X1 [K03156]
- LTB (123810429): lymphotoxin beta (TNF superfamily, member 3) [K03157]
- ATP6V0B (123831825): V-type proton ATPase 21 kDa proteolipid subunit [K03661]
- ATP6AP1 (123823132): V-type proton ATPase subunit S1 [K03662]
- FOS (123808226): proto-oncogene c-Fos [K04379]
- IL1A (123811865): interleukin-1 alpha [K04383]
- JUN (123831409): transcription factor AP-1 [K04448]
- IL1B (123811854): interleukin-1 beta [K04519]
- IFNG (123812973): interferon gamma [K04687]
- FLT1 (123822657): vascular endothelial growth factor receptor 1 [K05096; EC 2.7.10.1]
- TEK (123820012): angiopoietin-1 receptor isoform X1 [K05121; EC 2.7.10.1]
- TNFRSF11A (123825986): tumor necrosis factor receptor superfamily member 11A [K05147]
- PTH (123810215): parathyroid hormone [K05261]
- IL6 (123811876): interleukin-6 isoform X1 [K05405]
- 123816878: regakine-1-like [K05408]
- 123816947: C-C motif chemokine 3-like [K05408]
- 123816948: C-C motif chemokine 3-like 1 [K05408]
- 123817439: C-C motif chemokine 3-like 1 [K05408]
- CD80 (123827267): T-lymphocyte activation antigen CD80 [K05412]
- CD86 (123827458): T-lymphocyte activation antigen CD86 isoform X1 [K05413]
- IL11 (123813398): interleukin-11 [K05417]
- IL23A (123813062): interleukin-23 subunit alpha [K05426]
- CSF2 (123811909): granulocyte-macrophage colony-stimulating factor [K05427]
- IL15 (123813840): interleukin-15 [K05433]
- VEGFA (123821417): vascular endothelial growth factor A [K05448]
- CSF1 (123804682): macrophage colony-stimulating factor 1 isoform X1 [K05453]
- ANGPT1 (123833335): angiopoietin-1 isoform X1 [K05465]
- TNFSF11 (123818869): tumor necrosis factor ligand superfamily member 11 [K05473]
- TNFSF13 (123809354): tumor necrosis factor ligand superfamily member 13 [K05475]
- TNFSF13B (123807528): tumor necrosis factor ligand superfamily member 13B [K05476]
- IL18 (123819718): interleukin 18 [K05482]
- IL17A (123821313): interleukin 17A [K05489]
- 123831057: growth-regulated protein homolog [K05505]
- 123831238: growth-regulated protein homolog [K05505]
- CXCL6 (123831224): C-X-C motif chemokine 5/6 [K05506]
- ITGAL (123825537): integrin alpha-L isoform X1 [K05718]
- ITGB2 (123828067): integrin beta-2 [K06464]
- CD28 (123828916): T-cell-specific surface glycoprotein CD28 isoform X1 [K06470]
- ICAM1 (123828517): intercellular adhesion molecule 1 [K06490]
- CTLA4 (123829285): cytotoxic T-lymphocyte protein 4 isoform X1 [K06538]
- 123810280: LOW QUALITY PROTEIN: DLA class II histocompatibility antigen, DR-1 beta chain [K06752]
- 123810358: HLA class II histocompatibility antigen, DR alpha chain [K06752]
- 123815923: LOW QUALITY PROTEIN: HLA class II histocompatibility antigen, DQ beta 1 chain-like [K06752]
- 123816020: HLA class II histocompatibility antigen, DM alpha chain isoform X1 [K06752]
- 123816129: LOW QUALITY PROTEIN: HLA class II histocompatibility antigen, DP beta 1 chain-like [K06752]
- 123816250: HLA class II histocompatibility antigen, DM beta chain [K06752]
- 123816448: LOW QUALITY PROTEIN: HLA class II histocompatibility antigen, DQ alpha 2 chain-like [K06752]
- CXCL8 (123831231): interleukin-8 [K10030]
- 123831253: C-X-C motif chemokine 15-like [K10030]
- CXCL12 (123821064): stromal cell-derived factor 1 isoform X1 [K10031]
- TLR2 (123813727): toll-like receptor 2 [K10159]
- TLR4 (123820226): toll-like receptor 4 [K10160]
- 123816833: T cell receptor alpha chain V region [K10784]
- CCL5 (123817355): C-C motif chemokine 5 [K12499]
- TGFB1 (123823713): transforming growth factor beta-1 proprotein [K13375]
- TGFB2 (123804941): transforming growth factor beta-2 proprotein isoform X1 [K13376]
- TGFB3 (123808879): transforming growth factor beta-3 proprotein [K13377]
- ACP5 (123828182): tartrate-resistant acid phosphatase type 5 [K14379; EC 3.1.3.2]
- 123817409: C-C motif chemokine 2 [K14624]
- CCL20 (123829380): C-C motif chemokine 20 [K14625]

This pathway is Rheumatoid arthritis - Phyllostomus hastatus (greater spear-nosed bat).
KEGG pathway phas05323
Class: Human Diseases > Immune disease
